# Scaf11
Organism: Rattus norvegicus (translated from human by orthology)
Modification: cleavage

Substrates and sites (the sources may list a subunit or partner of the modifying enzyme):
Psen1: Asp333 [HPRD, SIGNOR; PMID 10069390]; Asp346 [SIGNOR; PMID 10069390]